Organism: Parahoeflea halophila. Proteins placed by automatic annotation (unreviewed entries).

Sub-pathway: glycine from L-serine
Step 1 of 1: glycine hydroxymethyltransferase (EC 2.1.2.1). Genes: glyA (SAMN05877838_2256, A0A286IBG6)
  (6R)-5,10-methylene-5,6,7,8-tetrahydrofolate + glycine + H2O = (6S)-5,6,7,8-tetrahydrofolate + L-serine [RHEA:15481]

Pathway: glycine biosynthesis (amino-acid biosynthesis) in Parahoeflea halophila.
